One subsystem of EMBL GEMs Streptomyces viridochromogenes DSM 40736, a genome-scale metabolic model of Streptomyces viridochromogenes DSM 40736: 8 reactions and 9 genes.
The model file names no subsystems; reactions are grouped by the subsystem or pathway that their identifiers have in BiGG, VMH, KEGG or MetaCyc, so a group may be only a fragment of its pathway.

1. 4 hydroxybenzoate NADPHoxygen oxidoreductase  3 hydroxylating, EC 1.14.13.33
   4-Hydroxybenzoate + H+ + NADPH + O2 -> H2O + NADP+ + 3,4-Dihydroxybenzoate  (cytosol)
   Genes: WP_003990753.1

2. Protocatechuate 3 4 dioxygenase, EC 1.13.11.3
   O2 + 3,4-Dihydroxybenzoate -> 2 H+ + Cis,cis-Butadiene-1,2,4-tricarboxylate  (cytosol)
   Genes: WP_003994321.1 and WP_003994322.1

3. MUCCY kt, EC 5.5.1.2
   H+ + Cis,cis-Butadiene-1,2,4-tricarboxylate -> 4-Carboxymuconolactone  (cytosol)
   Genes: WP_003994320.1

4. 4CMLCL kt, EC 4.1.1.44
   H+ + 4-Carboxymuconolactone -> CO2 + 5-Oxo-4,5-dihydrofuran-2-acetate  (cytosol)
   Genes: WP_003994028.1

5. 3-oxoadipate enol-lactone hydrolase, EC 3.1.1.24
   H2O + 5-Oxo-4,5-dihydrofuran-2-acetate -> H+ + 3-Oxoadipate  (cytosol)
   Genes: WP_003994028.1 or WP_003994319.1

6. 3-oxoadipate CoA-transferase, EC 2.8.3.6
   Succinyl-CoA + 3-Oxoadipate -> 3-Oxoadipyl-CoA + Succinate  (cytosol)

7. Dehydroshikimate dehydratase, EC 4.2.1.118
   3-Dehydroshikimate -> H2O + 3,4-Dihydroxybenzoate  (cytosol)
   Genes: WP_003994239.1

8. Vanillateoxygen oxidoreductase  demethylating, EC 1.14.13.82
   H+ + NADH + O2 + Vanillate -> Formaldehyde + H2O + NAD+ + 3,4-Dihydroxybenzoate  (cytosol)
   Genes: WP_003994287.1 and WP_039934151.1

Subsystem: Aromatic Compounds Degradation, B Ketoadipate pathway